L-arginine degradation via ADI pathway in Rhodococcus wratislaviensis

Class: Amino-acid degradation. Proteins placed by automatic annotation (unreviewed entries).

Sub-pathway: carbamoyl phosphate from L-arginine
Step 1 of 2: arginine deiminase (EC 3.5.3.6). Genes: arcA (Rhow_001700, A0A402BYE4)
  L-arginine + H2O = L-citrulline + NH4(+) [RHEA:19597]
